Cellular respiration > oxidative phosphorylation > cytochrome c oxidase complex > accessory assembly components > membrane insertase component COX18/Oxa1
Aegilops tauschii, MapMan bin assignment (PLAZA 5.0)

Identifier: 2.4.5.2.6
Parent bin: Cellular respiration > oxidative phosphorylation > cytochrome c oxidase complex > accessory assembly components

Genes assigned to this bin (2):
- AET1Gv20477100
- AET1Gv20477900
